Organism: Lolium perenne
Source: MapMan bin assignment (PLAZA 5.0)

Catalytic component CNX6 (1):
V3.Lp_chr5_0G11844

Sulfur carrier component CNX7 (1):
V3.Lp_chr6_0G9932

MapMan bin: Coenzyme metabolism > molybdenum cofactor biosynthesis > molybdopterin biosynthesis > molybdopterin synthase complex
Identifier: 7.1.2.2
Parent bin: Coenzyme metabolism > molybdenum cofactor biosynthesis > molybdopterin biosynthesis
Child terms with annotated genes: Coenzyme metabolism > molybdenum cofactor biosynthesis > molybdopterin biosynthesis > molybdopterin synthase complex > catalytic component CNX6 (1); Coenzyme metabolism > molybdenum cofactor biosynthesis > molybdopterin biosynthesis > molybdopterin synthase complex > sulfur carrier component CNX7 (1)
